L-leucine biosynthesis in Trifolium subterraneum

Class: Amino-acid biosynthesis. Proteins placed by automatic annotation (unreviewed entries).

Sub-pathway: L-leucine from 3-methyl-2-oxobutanoate
Step 3 of 4: 3-isopropylmalate dehydrogenase (EC 1.1.1.85). Genes: TSUD_114160 (A0A2Z6M6P1)
  (2R,3S)-3-isopropylmalate + NAD(+) = 4-methyl-2-oxopentanoate + CO2 + NADH [RHEA:32271]

Not placed at a step:
Other members. Genes: TSUD_403600 (A0A2Z6PCY1)
